Gluconeogenesis in Roseovarius mucosus SMR3

Genome GCF_002080415.1 (Alphaproteobacteria); 3 of 6 orthologous groups present.

- PpsA, Phosphoenolpyruvate synthase/pyruvate phosphate dikinase (COG0574; EC 2.7.9.1;EC 2.7.9.2): ROSMUCSMR3_RS17985 (WP_008280298.1, 846 aa)
  pyruvate + phosphate + ATP = phosphoenolpyruvate + AMP + diphosphate + H(+); pyruvate + ATP + H2O = phosphoenolpyruvate + AMP + phosphate + 2 H(+)
- PckA, Phosphoenolpyruvate carboxykinase, ATP-dependent (COG1866; EC 4.1.1.49): ROSMUCSMR3_RS15955 (WP_081507947.1, 532 aa), ROSMUCSMR3_RS17090 (WP_081508100.1, 532 aa)
  oxaloacetate + ATP = phosphoenolpyruvate + ADP + CO2
- SuhB, Archaeal fructose-1,6-bisphosphatase (COG0483; EC 3.1.3.11): ROSMUCSMR3_RS14860 (WP_081507820.1, 259 aa), ROSMUCSMR3_RS16040 (WP_037297120.1, 261 aa), ROSMUCSMR3_RS18270 (WP_081508288.1, 288 aa), ROSMUCSMR3_RS18850 (WP_081508358.1, 263 aa)
  beta-D-fructose 1,6-bisphosphate + H2O = beta-D-fructose 6-phosphate + phosphate
Not found in this genome: PckG (COG1274), Fbp (COG0158), FbpC (COG3855)
